UDP-alpha-D-glucuronate biosynthesis in Ferrimonas aestuarii

Class: Nucleotide-sugar biosynthesis. Proteins placed by automatic annotation (unreviewed entries).

Sub-pathway: UDP-alpha-D-glucuronate from UDP-alpha-D-glucose
Step 1 of 1: UDP-glucose 6-dehydrogenase (EC 1.1.1.22). Genes: FCL42_13485 (A0A4U1BLJ8)
  UDP-alpha-D-glucose + 2 NAD(+) + H2O = UDP-alpha-D-glucuronate + 2 NADH + 3 H(+) [RHEA:23596]
